Other glycan degradation - Mustela putorius furo (domestic ferret)
KEGG pathway mpuf00511
Organism: Mustela putorius furo (domestic ferret) (Eukaryotes > Animals > Mammals > Carnivora)
Derived from the reference map by orthology, which does not show that the pathway is active here.
Class: Metabolism > Glycan biosynthesis and metabolism

Genes
NEU1 (101694230): sialidase-1 [K01186; EC 3.2.1.18]
MAN2C1 (101683957): alpha-mannosidase 2C1 isoform X1 [K01191; EC 3.2.1.24]
MANBA (101680028): beta-mannosidase isoform X1 [K01192; EC 3.2.1.25]
GBA1 (101672899): glucosylceramidase isoform X1 [K01201; EC 3.2.1.45]
FUCA1 (101674845): tissue alpha-L-fucosidase [K01206; EC 3.2.1.51]
FUCA2 (101680865): plasma alpha-L-fucosidase [K01206; EC 3.2.1.51]
ENGASE (101692419): cytosolic endo-beta-N-acetylglucosaminidase [K01227; EC 3.2.1.96]
AGA (101672236): N(4)-(beta-N-acetylglucosaminyl)-L-asparaginase [K01444; EC 3.5.1.26]
TMPPE (101676693): beta-galactosidase isoform X1 [K12309; EC 3.2.1.23]
MAN2B1 (101674984): lysosomal alpha-mannosidase [K12311; EC 3.2.1.24]
101671390: epididymis-specific alpha-mannosidase-like [K12312; EC 3.2.1.24]
101686154: epididymis-specific alpha-mannosidase [K12312; EC 3.2.1.24]
NEU4 (101686992): sialidase-4 [K12357; EC 3.2.1.18]
NEU2 (101687678): sialidase-2 isoform X2 [K12357; EC 3.2.1.18]
NEU3 (101688146): sialidase-3 isoform X1 [K12357; EC 3.2.1.18]
HEXB (101670781): beta-hexosaminidase subunit beta [K12373; EC 3.2.1.52]
HEXA (101684714): beta-hexosaminidase subunit alpha [K12373; EC 3.2.1.52]
HEXD (101687492): hexosaminidase D isoform X1 [K14459; EC 3.2.1.52]
GBA2 (101690153): non-lysosomal glucosylceramidase isoform X1 [K17108; EC 3.2.1.45]
